Organism: Prunus persica

Inferred computationally, by protein orthology, from the curated rice pathway; names of forms and residue numbers follow that pathway's proteins.

Steps:

Reaction 1: glutamate synthesis (NADH dependent) plastidic
NADH + H+ + L-Gln + 2OG → NAD+ + 2 L-Glu
Compartment: plastid stroma
Enzyme or catalyst: LOC18785174, glutamate synthase (NADH) activity (EC 1.4.1.14)
Where:
  L-Gln = L-glutamine zwitterion
  2OG = 2-oxoglutarate(2-)
  L-Glu = L-glutamate(1-)
Follows, from another pathway: Formation of L-Gln from L-Glu in cytosol

Participating genes (1): LOC18785174

Name of the pathway: Glutamate biosynthesis IV
Plant Reactome R-PPE-1119535; GO: L-glutamate biosynthetic process (GO:0097054)

Part of: Amino acid biosynthesis